Organism: Vibrio aquimaris. Proteins placed by automatic annotation (unreviewed entries).

Member: inosine kinase (EC 2.7.1.73). Genes: gsk1 (FIV01_06055, A0A5P9CIC9), gsk2 (FIV01_15425, A0A5P9CNA2)
  guanosine + ATP = GMP + ADP + H(+) [RHEA:27710]
  inosine + ATP = IMP + ADP + H(+) [RHEA:21140]

Pathway: GMP biosynthesis via salvage pathway (purine metabolism) in Vibrio aquimaris.
